A KEGG organism pathway
Organism: Leishmania donovani (Eukaryotes > Protists > Euglenozoa > Kinetoplasts)
Derived from the reference map by orthology, which does not show that the pathway is active here.

Genes
LDBPK_340470: hypothetical protein, unknown function [K03469; EC 3.1.26.4]
LDBPK_060290: ribonuclease H1, putative [K03469; EC 3.1.26.4]
LDBPK_360360: ribonuclease HII, putative [K03470; EC 3.1.26.4]
LDBPK_130050: ribonuclease HII, putative [K03470; EC 3.1.26.4]
LDBPK_281940: replication factor A, 51kDa subunit, putative [K07466]
LDBPK_151500: proliferative cell nuclear antigen (PCNA), putative [K04802]
LDBPK_270260: flap endonuclease-1 (FEN-1), putative [K04799; EC 3.1.-.-]
LDBPK_303490: DNA ligase I, putative [K10747; EC 6.5.1.1, 6.5.1.6, 6.5.1.7]
LDBPK_161640: DNA polymerase I alpha catalytic subunit, putative [K02320; EC 2.7.7.7]
LDBPK_321800: hypothetical protein [K02321]
LDBPK_220270: DNA primase small subunit, putative [K02684; EC 2.7.7.102]
LDBPK_030080: DNA primase large subunit, putative [K02685]
LDBPK_331790: DNA polymerase delta catalytic subunit, putative [K02327; EC 2.7.7.7]
LDBPK_251450: DNA polymerase delta subunit 2, putative [K02328]
LDBPK_354430: DNA polymerase epsilon catalytic subunit, putative [K02324; EC 2.7.7.7]
LDBPK_351780: DNA polymerase epsilon subunit b, putative [K02325; EC 2.7.7.7]
LDBPK_280940: minichromosome maintenance (MCM) complex subunit, putative [K02540; EC 5.6.2.3]
LDBPK_332840: minichromosome maintenance (MCM) complex subunit, putative [K02541; EC 5.6.2.3]
LDBPK_090400: minchromosome maintenance (MCM) complex subunit, putative [K02212; EC 5.6.2.3]
LDBPK_240930: minchromosome maintenance (MCM) complex subunit, putative [K02209; EC 5.6.2.3]
LDBPK_282550: DNA replication licensing factor, putative [K02542; EC 5.6.2.3]
LDBPK_323120: minichromosome maintenance (MCM) complex subunit, putative [K02210; EC 5.6.2.3]
LDBPK_150310: replication Factor A 28 kDa subunit, putative [K10739]
LDBPK_241010: replication factor C, subunit 1, putative [K10754]
LDBPK_302620: replication factor C, subunit 2, putative [K10755]
LDBPK_353300: replication factor C, subunit 3, putative [K10756]
LDBPK_367020: replication factor C, subunit 5, putative [K10756]
LDBPK_360700: ribonuclease H, putative [K10743; EC 3.1.26.4]

The pathway described above: DNA replication - Leishmania donovani
KEGG pathway ldo03030
Class: Genetic Information Processing > Replication and repair

A complex network of interacting proteins and enzymes is required for DNA replication. Generally, DNA replication follows a multistep enzymatic pathway. At the DNA replication fork, a DNA helicase (DnaB or MCM complex) precedes the DNA synthetic machinery and unwinds the duplex parental DNA in cooperation with the SSB or RPA. On the leading strand, replication occurs continuously in a 5 to 3 direction, whereas on the lagging strand, DNA replication occurs discontinuously by synthesis and joining of short Okazaki fragments. In prokaryotes, the leading strand replication apparatus consists of a DNA polymerase (pol III core), a sliding clamp (beta), and a clamp loader (gamma delta complex). The DNA primase (DnaG) is needed to form RNA primers. Normally, during replication of the lagging-strand DNA template, an RNA primer is removed either by an RNase H or by the 5 to 3 exonuclease activity of DNA pol I, and the DNA ligase joins the Okazaki fragments. In eukaryotes, three DNA polymerases (alpha, delta, and epsilon) have been identified. DNA primase forms a permanent complex with DNA polymerase alpha. PCNA and RFC function as a clamp and a clamp loader. FEN 1 and RNase H1 remove the RNA from the Okazaki fragments and DNA ligase I joins the DNA.
